MapMan bin: RNA biosynthesis > organelle machinery > RNA polymerase activities > plastid-encoded RNA polymerase (PEP) complex > regulatory co-factor components > component TAC17
Species: Spirodela polyrhiza
Database: MapMan bin assignment (PLAZA 5.0)
Identifier: 15.6.1.2.3.7
Parent bin: RNA biosynthesis > organelle machinery > RNA polymerase activities > plastid-encoded RNA polymerase (PEP) complex > regulatory co-factor components

Genes assigned to this bin (2):
- Spipo10G0053900
- Spipo5G0072900
